MapMan bin: Cell cycle organisation > cell cycle control > cyclin-dependent regulation > cyclin-dependent protein kinase complex > catalytic component CDKG
Species: Amborella trichopoda
Database: MapMan bin assignment (PLAZA 5.0)
Identifier: 13.1.1.2.7
Parent bin: Cell cycle organisation > cell cycle control > cyclin-dependent regulation > cyclin-dependent protein kinase complex

Genes assigned to this bin (1):
- ATR0582G275
